A KEGG organism pathway
Organism: Wohlfahrtiimonas chitiniclastica (Prokaryotes > Bacteria > other Gammaproteobacteria > Wohlfahrtiimonas)
Projected from a reference pathway through KEGG orthologs, so not all of it need apply to this organism.

Genes:
- mutS (PE074_08635): DNA mismatch repair protein MutS [K03555]
- mutL (PE074_03570): DNA mismatch repair endonuclease MutL [K03572]
- uvrD (PE074_04880): DNA helicase II [K03657; EC 5.6.2.4]
- sbcB (PE074_03305): exodeoxyribonuclease I [K01141; EC 3.1.11.1]
- xseA (PE074_04860): exodeoxyribonuclease VII large subunit [K03601; EC 3.1.11.6]
- xseB (PE074_00845): exodeoxyribonuclease VII small subunit [K03602; EC 3.1.11.6]
- recJ (PE074_05340): single-stranded-DNA-specific exonuclease RecJ [K07462; EC 3.1.-.-]
- ssb (PE074_00130): single-stranded DNA-binding protein [K03111]
- ssb (PE074_06365): single-stranded DNA-binding protein [K03111]
- PE074_09100: single-stranded DNA-binding protein [K03111]
- dnaE (PE074_08330): DNA polymerase III subunit alpha [K02337; EC 2.7.7.7]
- dnaN (PE074_02545): DNA polymerase III subunit beta [K02338; EC 2.7.7.7]
- dnaX (PE074_08155): DNA polymerase III subunit gamma/tau [K02343; EC 2.7.7.7]
- holA (PE074_02195): DNA polymerase III subunit delta [K02340; EC 2.7.7.7]
- holB (PE074_00540): DNA polymerase III subunit delta' [K02341; EC 2.7.7.7]
- dnaQ (PE074_05210): DNA polymerase III subunit epsilon [K02342; EC 2.7.7.7]
- PE074_07025: DNA polymerase III subunit chi [K02339; EC 2.7.7.7]
- ligA (PE074_08605): NAD-dependent DNA ligase LigA [K01972; EC 6.5.1.2]

Name of this pathway: Mismatch repair - Wohlfahrtiimonas chitiniclastica
KEGG pathway wcn03430
Class: Genetic Information Processing > Replication and repair

DNA mismatch repair (MMR) is a highly conserved biological pathway that plays a key role in maintaining genomic stability. MMR corrects DNA mismatches generated during DNA replication, thereby preventing mutations from becoming permanent in dividing cells. MMR also suppresses homologous recombination and was recently shown to play a role in DNA damage signaling. Defects in MMR are associated with genome-wide instability, predisposition to certain types of cancer including HNPCC, resistance to certain chemotherapeutic agents, and abnormalities in meiosis and sterility in mammalian systems. The Escherichia coli MMR pathway has been extensively studied and is well characterized. In E. coli, the mismatch-activated MutS-MutL-ATP complex licenses MutH to incise the nearest unmethylated GATC sequence. UvrD and an exonuclease generate a gap. This gap is filled by pol III and DNA ligase. The GATC sites are then methylated by Dam. Several human MMR proteins have been identified based on their homology to E. coli MMR proteins. These include human homologs of MutS and MutL. Although E. coli MutS and MutL proteins are homodimers, human MutS and MutL homologs are heterodimers. The role of hemimethylated dGATC sites as a signal for strand discrimination is not conserved from E. coli to human. Human MMR is presumed to be nick-directed in vivo, and is thought to discriminate daughter and template strands using a strand-specific nick.
